Lanosterol biosynthesis in Pichia kudriavzevii

Class: Terpene metabolism. Proteins placed by automatic annotation (unreviewed entries).

Sub-pathway: lanosterol from farnesyl diphosphate
Step 1 of 3: squalene synthase (EC 2.5.1.21). Genes: C5L36_0B02440 (A0A2U9R113)
  2 (2E,6E)-farnesyl diphosphate + NADH + H(+) = squalene + 2 diphosphate + NAD(+) [RHEA:32299]
  2 (2E,6E)-farnesyl diphosphate + NADPH + H(+) = squalene + 2 diphosphate + NADP(+) [RHEA:32295]
Step 2 of 3: squalene monooxygenase (EC 1.14.14.17). Genes: C5L36_0C07670 (A0A099NX62)
  squalene + reduced [NADPH--hemoprotein reductase] + O2 = (S)-2,3-epoxysqualene + oxidized [NADPH--hemoprotein reductase] + H2O + H(+) [RHEA:25282]
